Nitrogen metabolism in Digitaria exilis

Class: Energy metabolism. Proteins placed by automatic annotation (unreviewed entries).

Member: glutamate synthase (NADH) (EC 1.4.1.14). Genes: HU200_047173 (A0A835ED80), HU200_036918 (A0A835EHI4), HU200_026542 (A0A835EX55), HU200_019107 (A0A835F2S9)
  2 L-glutamate + NAD(+) = L-glutamine + 2-oxoglutarate + NADH + H(+) [RHEA:13753]
